EMBL GEMs Bordetella bronchialis AU3182: Glyoxylate Metabolism
Organism: Bordetella bronchialis AU3182
3 reactions and 4 genes.
The model file names no subsystems; reactions are grouped by the subsystem or pathway that their identifiers have in BiGG, VMH, KEGG or MetaCyc, so a group may be only a fragment of its pathway.

reaction | equation | compartment | EC | gene rule | PMID
GLYCK: Glycerate kinase | ATP + (R)-Glycerate => 3-Phospho-D-glycerate + ADP + H+ | cytosol | 2.7.1.31 | WP_066345508.1 | -
GLYCLTDx: Glycolate dehydrogenase (NAD) | Glyoxylate + H+ + NADH => Glycolate + NAD+ | cytosol | 1.1.1.79 | WP_066350136.1 or WP_066354626.1 or WP_066358372.1 | -
GLYCLTDy: Glycolate dehydrogenase (NADP) | Glyoxylate + H+ + NADPH => Glycolate + NADP+ | cytosol | 1.1.1.79 | WP_066350136.1 or WP_066354626.1 | -

Genes: WP_066345508.1, WP_066350136.1, WP_066354626.1, WP_066358372.1